MapMan bin: Cell cycle organisation > germline development > gamete fusion > gamete interaction factor (EC1)
Species: Citrus clementina
Database: MapMan bin assignment (PLAZA 5.0)
Identifier: 13.7.2.4
Parent bin: Cell cycle organisation > germline development > gamete fusion

Genes assigned to this bin (1):
- LOC18042772 (egg cell-secreted protein 1.1)
